A KEGG organism pathway
Organism: Rhodopseudomonas boonkerdii (Prokaryotes > Bacteria > Alphaproteobacteria > Rhodopseudomonas)
The steps and any description are KEGG's general ones. This genome's genes are matched to them by orthology.

Reaction sequence 1
1) D-Fructose 6-phosphate => D-Glucosamine 6-phosphate. L-Glutamine + D-Fructose 6-phosphate <=> L-Glutamate + D-Glucosamine 6-phosphate (R00768, EC 2.6.1.16). Catalysed by glutamine---fructose-6-phosphate transaminase (isomerizing): glmS (E0H22_14400).
2) D-Glucosamine 6-phosphate <=> alpha-D-Glucosamine 1-phosphate. alpha-D-Glucosamine 1-phosphate <=> D-Glucosamine 6-phosphate (R02060, EC 5.4.2.10). Catalysed by phosphoglucosamine mutase: E0H22_07070.
3) alpha-D-Glucosamine 1-phosphate => N-Acetyl-alpha-D-glucosamine 1-phosphate. Acetyl-CoA + alpha-D-Glucosamine 1-phosphate <=> CoA + N-Acetyl-alpha-D-glucosamine 1-phosphate (R05332, EC 2.3.1.157). Catalysed by bifunctional UDP-N-acetylglucosamine pyrophosphorylase / glucosamine-1-phosphate N-acetyltransferase: glmU (E0H22_14405).
4) N-Acetyl-alpha-D-glucosamine 1-phosphate => UDP-N-acetyl-alpha-D-glucosamine. UTP + N-Acetyl-alpha-D-glucosamine 1-phosphate <=> Diphosphate + UDP-N-acetyl-alpha-D-glucosamine (R00416, EC 2.7.7.23). Catalysed by bifunctional UDP-N-acetylglucosamine pyrophosphorylase / glucosamine-1-phosphate N-acetyltransferase: glmU.
5) UDP-N-acetyl-alpha-D-glucosamine => UDP-N-acetyl-3-(1-carboxyvinyl)-D-glucosamine. Phosphoenolpyruvate + UDP-N-acetyl-alpha-D-glucosamine <=> UDP-N-acetyl-3-(1-carboxyvinyl)-D-glucosamine + Orthophosphate (R00660, EC 2.5.1.7). Catalysed by UDP-N-acetylglucosamine 1-carboxyvinyltransferase: murA (E0H22_03590).
6) UDP-N-acetyl-3-(1-carboxyvinyl)-D-glucosamine => UDP-N-acetylmuramate. UDP-N-acetylmuramate + NAD+ <=> UDP-N-acetyl-3-(1-carboxyvinyl)-D-glucosamine + NADH + H+ (R03191, EC 1.3.1.98). Catalysed by UDP-N-acetylmuramate dehydrogenase: murB (E0H22_08720). Alternatively: UDP-N-acetylmuramate + NADP+ <=> UDP-N-acetyl-3-(1-carboxyvinyl)-D-glucosamine + NADPH + H+ (R03192, EC 1.3.1.98). Catalysed by UDP-N-acetylmuramate dehydrogenase: murB.

Reaction sequence 2
1) D-Fructose 6-phosphate <=> D-Mannose 6-phosphate. D-Mannose 6-phosphate <=> D-Fructose 6-phosphate (R00772, EC 5.3.1.8). Catalysed by mannose-1-phosphate guanylyltransferase / mannose-6-phosphate isomerase: E0H22_09520.
2) D-Mannose 6-phosphate <=> D-Mannose 1-phosphate (R01818, EC 5.4.2.8). Catalysed by phosphomannomutase / phosphoglucomutase: E0H22_23015.
3) D-Mannose 1-phosphate <=> GDP-mannose. GTP + D-Mannose 1-phosphate <=> Diphosphate + GDP-mannose (R00885, EC 2.7.7.13). Catalysed by mannose-1-phosphate guanylyltransferase / mannose-6-phosphate isomerase: E0H22_09520.

Reaction sequence 3
1) UDP-glucose => UDP-glucuronate. UDP-glucose + H2O + 2 NAD+ <=> UDP-glucuronate + 2 NADH + 2 H+ (R00286, EC 1.1.1.22). Catalysed by UDPglucose 6-dehydrogenase: E0H22_09420, E0H22_19030.
2) UDP-glucuronate <=> UDP-D-galacturonate (R01385, EC 5.1.3.6). Catalysed by UDP-glucuronate 4-epimerase: E0H22_09515.

Reaction sequence 4 (genes listed for only part of it)
1) 1,6-Anhydro-N-acetyl-beta-muramate => N-Acetylmuramic acid 6-phosphate. ATP + 1,6-Anhydro-N-acetyl-beta-muramate + H2O <=> ADP + N-Acetylmuramic acid 6-phosphate (R12755, EC 2.7.1.170). Catalysed by anhydro-N-acetylmuramic acid kinase: E0H22_15015.
2) N-Acetylmuramic acid 6-phosphate => N-Acetylmuramate. Reaction R11785. No gene is listed for this step.
3) N-Acetylmuramate => N-Acetylmuramic acid alpha-1-phosphate. N-Acetylmuramate + ATP <=> N-Acetylmuramic acid alpha-1-phosphate + ADP (R11024, EC 2.7.1.221). Catalysed by N-acetylmuramate 1-kinase: tsaE (E0H22_01890).
4) N-Acetylmuramic acid alpha-1-phosphate => UDP-N-acetylmuramate. N-Acetylmuramic acid alpha-1-phosphate + UTP <=> UDP-N-acetylmuramate + Diphosphate (R11025, EC 2.7.7.99). Catalysed by N-acetyl-alpha-D-muramate 1-phosphate uridylyltransferase: E0H22_01880.

Reaction sequence 5 (genes listed for only part of it)
1) alpha-D-Glucose => alpha-D-Glucose 6-phosphate. Reaction R01786 or R02189. No gene is listed for this step.
2) alpha-D-Glucose 6-phosphate <=> D-Glucose 1-phosphate. D-Glucose 1-phosphate <=> alpha-D-Glucose 6-phosphate (R00959, EC 5.4.2.2). Catalysed by phosphoglucomutase: E0H22_19605; phosphomannomutase / phosphoglucomutase: E0H22_23015.
3) D-Glucose 1-phosphate <=> UDP-glucose. UTP + D-Glucose 1-phosphate <=> Diphosphate + UDP-glucose (R00289, EC 2.7.7.9). Catalysed by UTP--glucose-1-phosphate uridylyltransferase: E0H22_05675.

Further reactions
  UDP-glucose <=> UDP-alpha-D-galactose (R00291, EC 5.1.3.2). Catalysed by UDP-glucose 4-epimerase: galE (E0H22_09465), galE (E0H22_09535), E0H22_14790, E0H22_22805.
  N-Acetyl-D-glucosamine => N-Acetyl-alpha-D-glucosamine 1-phosphate. N-Acetyl-D-glucosamine + ATP <=> N-Acetyl-alpha-D-glucosamine 1-phosphate + ADP (R08968, EC 2.7.1.162, 2.7.1.-). Catalysed by N-acetylmuramate 1-kinase: tsaE.
  Chitobiose => N-Acetyl-D-glucosamine. Chitobiose + H2O <=> 2 N-Acetyl-D-glucosamine (R00022, EC 3.2.1.52). Catalysed by beta-N-acetylhexosaminidase: nagZ (E0H22_14885).
  alpha-D-Glucose 6-phosphate <=> beta-D-Fructose 6-phosphate (R02740, EC 5.3.1.9). Catalysed by transaldolase / glucose-6-phosphate isomerase: E0H22_08135.
  alpha-D-Glucose 6-phosphate <=> D-Fructose 6-phosphate (R13199, EC 5.3.1.9). Catalysed by transaldolase / glucose-6-phosphate isomerase: E0H22_08135.
  D-Mannose => D-Mannose 6-phosphate. Protein N(pi)-phospho-L-histidine + D-Mannose <=> Protein histidine + D-Mannose 6-phosphate (R02630, EC 2.7.1.191). Catalysed by mannose PTS system EIIA component: E0H22_23145.
  GDP-L-fucose <=> GDP-4-dehydro-6-deoxy-D-mannose. GDP-L-fucose + NADP+ <=> GDP-4-dehydro-6-deoxy-D-mannose + NADPH + H+ (R05692, EC 1.1.1.271). Catalysed by GDP-L-fucose synthase: E0H22_09475.

Other genes on the map
  gmd (E0H22_09480): GDP-mannose 4,6-dehydratase [K01711; EC 4.2.1.47]

Name of this pathway: Amino sugar and nucleotide sugar metabolism - Rhodopseudomonas boonkerdii
KEGG pathway rbk00520
Class: Metabolism > Glycan biosynthesis and metabolism

Modules complete in this genome
  UDP-GlcNAc biosynthesis, prokaryotes, Fru-6P => UDP-GlcNAc (M00909)
  UDP-MurNAc biosynthesis, Fru-6P => UDP-MurNAc (M00995)
  UDP-GlcA/GalA biosynthesis, UDP-Glc => UDP-GlcA => UDP-GalA (M00999)
  GDP-Man biosynthesis, Fru-6P => GDP-Man (M01000)
